Organism: Brassica oleracea
Source: MapMan bin assignment (PLAZA 5.0)

Genes assigned to this bin (2):
- BolC3t13940H
- BolC9t57782H

MapMan bin: Vesicle trafficking > post-Golgi trafficking > clathrin coated vesicle (CCV) machinery > TPLATE cargo co-adaptor complex > component TML
Identifier: 22.3.1.7.2
Parent bin: Vesicle trafficking > post-Golgi trafficking > clathrin coated vesicle (CCV) machinery > TPLATE cargo co-adaptor complex
